Dopamine Neurotransmitter Release Cycle

Organism: Danio rerio
Source: Reactome R-DRE-212676; GO: neurotransmitter transport (GO:0006836)

Inferred computationally, by protein orthology, from the curated human pathway; names of forms and residue numbers follow that pathway's proteins.

Evidence (PubMed): 16613554

Part of: Neurotransmitter release cycle

Steps:

1. LIN7, CASK and APBA1 bind
Equation: apba1b [cytosol] + caskb [cytosol] + LIN7A,B,C [plasma membrane] => LIN7:CASK:APBA1 [plasma membrane]
Where:
  LIN7A,B,C = any of LIN7B, LIN7C
  LIN7:CASK:APBA1 = complex of apba1b, caskb, LIN7A,B,C
Evidence (PubMed): 9753324

Genes (4): apba1b, caskb, lin7b, lin7c